EMBL GEMs Desulfovibrio bastinii DSM 16055: Reactions with no subsystem
Organism: Desulfovibrio bastinii DSM 16055
15 reactions and 15 genes.

- Nicotinamide adenine dinucleotide + 1-Propanol <=> H+ + Nicotinamide adenine dinucleotide - reduced + Propanal in the cytosol. Alcohol dehydrogenase (propanol) (EC 1.1.1.202), encoded by WP_027178416.1 or WP_027179692.1.
- Nicotinamide adenine dinucleotide phosphate + Butanol => Butanal + H+ + Nicotinamide adenine dinucleotide phosphate - reduced in the cytosol. Alcohol dehydrogenase (butanol) NADP depnedent (EC 1.1.1, 1.1.1.-, 1.1.1.1), encoded by WP_027178482.1.
- L-Glutamate + Mercaptopyruvate => 2-Oxoglutarate + L-Cysteine in the cytosol. Cysteine transaminase irreversible (EC 2.6.1.3), no gene assigned.
- L-Cysteine + H+ + Nicotinamide adenine dinucleotide phosphate - reduced => L-Alanine + Hydrogen sulfide + Nicotinamide adenine dinucleotide phosphate in the cytosol. Cysteine lyase (nadph), encoded by WP_027179363.1.
- 0.000215957 10-Formyltetrahydrofolate + 0.497466 L-Alanine + 0.000215957 S-Adenosyl-L-methionine + 0.286451 L-Arginine + 0.233442 L-Asparagine + 0.233442 L-Aspartate + 52.4155 ATP + 0.00504062 Calcium + 0.00504062 Chloride + 0.000557809 Coenzyme A + 9.68419e-05 Co2+ + 0.129292 CTP + 0.000686609 Cu2+ + 0.0886878 L-Cysteine + 0.0253397 DATP + 0.0261638 DCTP + 0.0261638 DGTP + 0.0253397 DTTP + 0.000215957 Flavin adenine dinucleotide oxidized + 0.00650293 Fe2+ + 0.00756142 Fe3+ + 0.254849 L-Glutamine + 0.254849 L-Glutamate + 0.59329 Glycine + 0.208303 GTP + 47.0666 H2O + 0.0917461 L-Histidine + 0.281354 L-Isoleucine + 0.189029 Potassium + 0.436303 L-Leucine + 0.332324 L-Lysine + 0.148832 L-Methionine + 0.00840103 Magnesium + 0.000215957 5,10-Methylenetetrahydrofolate + 0.000669178 Mn2+ + 9.68419e-05 Menaquinol 8 + 0.00177318 Nicotinamide adenine dinucleotide + 0.000432883 Nicotinamide adenine dinucleotide phosphate + 0.179414 L-Phenylalanine + 0.214074 L-Proline + 0.000215957 Pyridoxal 5'-phosphate + 0.000215957 Riboflavin + 0.208977 L-Serine + 0.004201 Sulfate + 0.000215957 5,6,7,8-Tetrahydrofolate + 0.000215957 Thiamine diphosphate + 0.245675 L-Threonine + 0.0550478 L-Tryptophan + 0.133541 L-Tyrosine + 0.0968419 Undecaprenyl-diphospho-N-acetylmuramoyl-(N-acetylglucosamine)-L-ala-D-glu-meso-2,6-diaminopimeloyl-D-ala-D-ala + 0.139553 UTP + 0.409798 L-Valine + 0.000330231 Zinc => 52.2462 ADP + 52.2462 H+ + 52.242 Phosphate + 0.749462 Diphosphate in the cytosol. Biomass reaction, no gene assigned.
- 2 Reduced glutathione + S-Sulfo-L-cysteine <=> L-Cysteine + Oxidized glutathione + H+ + Sulfite in the cytosol. SCYSSL, no gene assigned.
- 5-Formamido-1-(5-phospho-D-ribosyl)imidazole-4-carboxamide => H2O + IMP in the cytosol. IMP cyclohydrolase (EC 3.5.4.10), encoded by WP_027179156.1.
- (S)-2-Acetolactate + H+ + Nicotinamide adenine dinucleotide phosphate - reduced => (R)-2,3-Dihydroxy-3-methylbutanoate + Nicotinamide adenine dinucleotide phosphate in the cytosol. Acetohydroxy acid isomeroreductase (EC 1.1.1.86), encoded by WP_027178077.1.
- 3-Phospho-D-glyceroyl phosphate + ADP <=> 3-Phospho-D-glycerate + ATP in the cytosol. Phosphoglycerate kinase, encoded by WP_034632700.1.
- 3-Phospho-D-glycerate <=> D-Glycerate 2-phosphate in the cytosol. Phosphoglycerate mutase (EC 5.4.2.12), encoded by WP_027179484.1.
- Acetaldehyde + H2O + Ferredoxin (oxidized form 4:2) => Acetate + 3 H+ + Ferredoxin (reduced form 4:2) in the cytosol. Acetaldehyde:ferredoxin oxidoreductase, encoded by WP_027178244.1.
- H+ + Nicotinamide adenine dinucleotide - reduced + 2 Nicotinamide adenine dinucleotide phosphate + Ferredoxin (reduced form 4:2) => Nicotinamide adenine dinucleotide + 2 Nicotinamide adenine dinucleotide phosphate - reduced + Ferredoxin (oxidized form 4:2) in the cytosol. Ferredoxin : nadp reductase, encoded by WP_027177757.1.
- 2 S-Adenosyl-L-methionine + Coproporphyrinogen III + 2 Nicotinamide adenine dinucleotide phosphate - reduced + 2 Ferredoxin (oxidized form 4:2) => 2 CO2 + 2 5'-Deoxyadenosine + 2 H+ + 2 L-Methionine + 2 Nicotinamide adenine dinucleotide phosphate + Protoporphyrinogen IX + 2 Ferredoxin (reduced form 4:2) in the cytosol. Oxygen Independent coproporphyrinogen-III oxidase, encoded by WP_027178377.1.
- 16 ATP + 16 H2O + 4 Ferredoxin (reduced form 4:2) + Nitrogen => 16 ADP + 6 H+ + H2 + 2 Ammonium + 16 Phosphate + 4 Ferredoxin (oxidized form 4:2) in the cytosol. Nitrogenase, encoded by WP_027177788.1 and WP_027177789.1 and WP_027177792.1.
- Coenzyme A + Pyruvate + Ferredoxin (oxidized form 4:2) <=> Acetyl-CoA + CO2 + H+ + Ferredoxin (reduced form 4:2) in the cytosol. Pyruvate synthase, encoded by WP_034633473.1.

Genes: WP_027178416.1, WP_027179692.1, WP_027178482.1, WP_027178244.1, WP_027178377.1, WP_027179363.1, WP_027177757.1, WP_027179156.1, WP_027178077.1, WP_027177788.1, WP_027177789.1, WP_027177792.1, WP_034632700.1, WP_027179484.1, WP_034633473.1